L-lysine biosynthesis via DAP pathway in Lacticaseibacillus thailandensis DSM 22698 = JCM 13996

Class: Amino-acid biosynthesis. Proteins placed by automatic annotation (unreviewed entries).

Sub-pathway: (S)-tetrahydrodipicolinate from L-aspartate
Step 1 of 4: aspartate kinase (EC 2.7.2.4). Genes: FD19_GL001859 (A0A0R2C6H1)
  L-aspartate + ATP = 4-phospho-L-aspartate + ADP [RHEA:23776]
Step 2 of 4: aspartate-semialdehyde dehydrogenase (EC 1.2.1.11). Genes: asd (FD19_GL001868, A0A0R2CDW0)
  L-aspartate 4-semialdehyde + phosphate + NADP(+) = 4-phospho-L-aspartate + NADPH + H(+) [RHEA:24284]
Step 3 of 4: 4-hydroxy-tetrahydrodipicolinate synthase (EC 4.3.3.7). Genes: dapA (FD19_GL001865, A0A0R2C4K8)
  L-aspartate 4-semialdehyde + pyruvate = (2S,4S)-4-hydroxy-2,3,4,5-tetrahydrodipicolinate + H2O + H(+) [RHEA:34171]

Sub-pathway: L-lysine from DL-2,6-diaminopimelate
Step 1 of 1: diaminopimelate decarboxylase (EC 4.1.1.20). Genes: lysA (FD19_GL001862, A0A0R2C5V3)
  meso-2,6-diaminopimelate + H(+) = L-lysine + CO2 [RHEA:15101]

Sub-pathway: LL-2,6-diaminopimelate from (S)-tetrahydrodipicolinate (acetylase route)
Step 1 of 3: tetrahydrodipicolinate N-acetyltransferase (EC 2.3.1.89). Genes: dapH (FD19_GL001863, A0A0R2CEY8)
  (S)-2,3,4,5-tetrahydrodipicolinate + acetyl-CoA + H2O = L-2-acetamido-6-oxoheptanedioate + CoA [RHEA:13085]
Step 3 of 3: N-acetyldiaminopimelate deacetylase (EC 3.5.1.47). Genes: FD19_GL001864 (A0A0R2C4X7)
  N-acetyl-(2S,6S)-2,6-diaminopimelate + H2O = (2S,6S)-2,6-diaminopimelate + acetate [RHEA:20405]

Sub-pathway: LL-2,6-diaminopimelate from (S)-tetrahydrodipicolinate (succinylase route)
Step 3 of 3: succinyl-diaminopimelate desuccinylase (EC 3.5.1.18). Genes: FD19_GL000012 (A0A0R2CGY0)
  N-succinyl-(2S,6S)-2,6-diaminopimelate + H2O = (2S,6S)-2,6-diaminopimelate + succinate [RHEA:22608]
